Integrin signaling - Scomber japonicus (chub mackerel)
KEGG pathway sjo04518
Organism: Scomber japonicus (chub mackerel) (Eukaryotes > Animals > Fishes > other Teleostei)
Derived from the reference map by orthology, which does not show that the pathway is active here.

[Interactions and regulation (reference wiring, genes placed by orthology)]
- Key: -> activation, -| inhibition, => induced expression, =| repressed expression, --- binding, -+- dissociation, ..> indirect effect, -/- lost interaction, ... state change.
- lamc3 group (lamc3, lamb4, lama2, lama1, lama5, lama4, lamb1b, lamb1a, lamb2, lamb2l, lamb3, lamc1, lamc2, 128369650 [LAMA3_5]) -> the complex of 128369409 [ITGB1]/128382657 [ITGB1]/128382851 [ITGB1] + itga3b/128379406 [ITGA3]
- vcam1b -> the complex of itga9 + 128369409 [ITGB1]/128382657 [ITGB1]/128382851 [ITGB1]
- fn1b/fn1a -> the complex of 128369409 [ITGB1]/128382657 [ITGB1]/128382851 [ITGB1] + itga5/128354979 [ITGA5]
- fn1b/fn1a -> the complex of itgav + 128369409 [ITGB1]/128382657 [ITGB1]/128382851 [ITGB1]
- col1a2 group (col1a2, col1a1a, col1a1b, col2a1b, col2a1a, col4a3, col4a4, col4a2, col4a1, col4a6, col4a5, col6a4a, col6a2, col6a1, col9a3, col9a1b, col9a2, col9a1a, 128369634 [COL4A], 128369635 [COL4A], 128366935 [COL6A], 128366936 [COL6A], 128367754 [COL6A], 128368391 [COL6A], 128373949 [COL9A]) -> the complex of 128369409 [ITGB1]/128382657 [ITGB1]/128382851 [ITGB1] + itga1
- lamc3 group -> the complex of 128369409 [ITGB1]/128382657 [ITGB1]/128382851 [ITGB1] + itga1
- col1a2 group -> the complex of 128364894 [ITGA2] + 128369409 [ITGB1]/128382657 [ITGB1]/128382851 [ITGB1]
- lamc3 group -> the complex of 128364894 [ITGA2] + 128369409 [ITGB1]/128382657 [ITGB1]/128382851 [ITGB1]
- chad -> the complex of 128364894 [ITGA2] + 128369409 [ITGB1]/128382657 [ITGB1]/128382851 [ITGB1]
- reln -> the complex of 128369409 [ITGB1]/128382657 [ITGB1]/128382851 [ITGB1] + itga3b/128379406 [ITGA3]
- comp group (comp, thbs4a, thbs3a, thbs2a, thbs4b, thbs1b, 128380930 [THBS2S], 128375196 [THBS1]) -> the complex of 128369409 [ITGB1]/128382657 [ITGB1]/128382851 [ITGB1] + itga3b/128379406 [ITGA3]
- lamc3 group -> the complex of 128369409 [ITGB1]/128382657 [ITGB1]/128382851 [ITGB1] + itga6a/128362810 [ITGA6]/128368587 [ITGA6]
- tncb group (tncb, tnn, tnr, tnca, 128366814 [TN], 128374604 [TN]) -> the complex of itga9 + 128369409 [ITGB1]/128382657 [ITGB1]/128382851 [ITGB1]
- vcam1b -> the complex of 128369409 [ITGB1]/128382657 [ITGB1]/128382851 [ITGB1] + itga4
- 128371262 [C3] group (128371262 [C3], 128371275 [C3], 128371287 [C3], 128371468 [C3], 128385113 [C3]) -> the complex of 128381123 [ITGAM] group (128381123 [ITGAM], 128381124 [ITGAM], 128381896 [ITGAM], 128381899 [ITGAM], 128381901 [ITGAM], 128381902 [ITGAM]) + itgb2
- fga/fgb/fgg -> the complex of 128381123 [ITGAM] group + itgb2
- fn1b/fn1a -> the complex of itga8 + 128369409 [ITGB1]/128382657 [ITGB1]/128382851 [ITGB1]
- vtna/vtnb -> the complex of itga8 + 128369409 [ITGB1]/128382657 [ITGB1]/128382851 [ITGB1]
- tncb group -> the complex of itga8 + 128369409 [ITGB1]/128382657 [ITGB1]/128382851 [ITGB1]
- fbn1 -> the complex of 128369409 [ITGB1]/128382657 [ITGB1]/128382851 [ITGB1] + itga5/128354979 [ITGA5]
- comp group -> the complex of 128369409 [ITGB1]/128382657 [ITGB1]/128382851 [ITGB1] + itga5/128354979 [ITGA5]
- vtna/vtnb -> the complex of itgav + 128369409 [ITGB1]/128382657 [ITGB1]/128382851 [ITGB1]
- vtna/vtnb -> the complex of itgav + itgb3a/128380881 [ITGB3]
- fn1b/fn1a -> the complex of itgav + itgb3a/128380881 [ITGB3]
- vwf -> the complex of itgav + itgb3a/128380881 [ITGB3]
- col1a2 group -> the complex of itga10 + 128369409 [ITGB1]/128382657 [ITGB1]/128382851 [ITGB1]
- col1a2 group -> the complex of itga11a/itga11b + 128369409 [ITGB1]/128382657 [ITGB1]/128382851 [ITGB1]
- lamc3 group -> the complex of 128369409 [ITGB1]/128382657 [ITGB1]/128382851 [ITGB1] + itga7
- lamc3 group -> the complex of itga6a/128362810 [ITGA6]/128368587 [ITGA6] + itgb4
- fn1b/fn1a -> itga4
- fn1b/fn1a -> the complex of 128369409 [ITGB1]/128382657 [ITGB1]/128382851 [ITGB1] + itga4
- comp group -> the complex of 128369409 [ITGB1]/128382657 [ITGB1]/128382851 [ITGB1] + itga4
- vcam1b -> itga4
- 128371262 [C3] group -> itgb2
- fga/fgb/fgg -> itgb2
- vcam1b -> itgb2
- fga/fgb/fgg -> itgb2
- the complex of npnta/128383652 [NPNT] + frem2b group (frem2b, frem1b, frem1a, 128370919 [FREM1_2]) + fras1 -> the complex of itga8 + 128369409 [ITGB1]/128382657 [ITGB1]/128382851 [ITGB1]
- fn1b/fn1a -> the complex of itga2b + itgb3a/128380881 [ITGB3]
- vwf -> the complex of itga2b + itgb3a/128380881 [ITGB3]
- comp group -> the complex of itga2b + itgb3a/128380881 [ITGB3]
- fga/fgb/fgg -> the complex of itga2b + itgb3a/128380881 [ITGB3]
- comp group -> the complex of itgav + itgb3a/128380881 [ITGB3]
- vtna/vtnb -> the complex of itgav + itgb5
- fga/fgb/fgg -> the complex of itgav + itgb3a/128380881 [ITGB3]
- tgfb1a -> the complex of itgav + itgb5
- fn1b/fn1a -> itgb2
- vtna/vtnb -> the complex of itga2b + itgb3a/128380881 [ITGB3]
- fn1b/fn1a -> the complex of itgb6 + itgav
- tncb group -> the complex of itgb6 + itgav
- fn1b/fn1a -> the complex of itgb8 + itgav
- tgfb1a -> the complex of itgb6 + itgav
- tgfb1a -> the complex of itgb8 + itgav
- chad group (lamc3, chad, col1a2, col1a1a, col1a1b, col2a1b, col2a1a, col4a3, col4a4, col4a2, col4a1, col4a6, col4a5, col6a4a, col6a2, col6a1, col9a3, col9a1b, col9a2, col9a1a, comp, thbs4a, thbs3a, thbs2a, thbs4b, frem2b, frem1b, frem1a, fbn1, fga, fgb, fgg, lamb4, fn1b, fn1a, npnta, lama2, lama1, tncb, tnn, tnr, tnca, lama5, lama4, lamb1b, lamb1a, lamb2, lamb2l, lamb3, lamc1, lamc2, reln, tgfb1a, thbs1b, vcam1b, vtna, vtnb, vwf, fras1, 128369634 [COL4A], 128369635 [COL4A], 128366935 [COL6A], 128366936 [COL6A], 128367754 [COL6A], 128368391 [COL6A], 128373949 [COL9A], 128380930 [THBS2S], 128370919 [FREM1_2], 128383652 [NPNT], 128366814 [TN], 128374604 [TN], 128369650 [LAMA3_5], 128375196 [THBS1], 128371262 [C3], 128371275 [C3], 128371287 [C3], 128371468 [C3], 128385113 [C3], 128372579 [CDH1], 128373391 [CDH1], 128373392 [CDH1]) -> the complex of itgb2 group (itgb2, itgb3a, itgb4, itgb5, itgb6, itgb8, 128369409 [ITGB1], 128382657 [ITGB1], 128382851 [ITGB1], 128380881 [ITGB3]) + itga11a group (itga11a, itga11b, itga6a, itga1, itga2b, itga3b, itga4, itga5, itga7, itga9, zmp:0000001082, itgav, itga10, itga8, 128362810 [ITGA6], 128368587 [ITGA6], 128364894 [ITGA2], 128379406 [ITGA3], 128354979 [ITGA5], 128381123 [ITGAM], 128381124 [ITGAM], 128381896 [ITGAM], 128381899 [ITGAM], 128381901 [ITGAM], 128381902 [ITGAM])
- the complex of itgb2 group + itga11a group -> flna/flnba; tln2b/tln2a/tln1; 128372975 [VCL]; 128355935 [PXN]/128364554 [PXN]; actn4/actn1; fermt2/fermt1/fermt3b; the complex of parvb/parvaa/parvg + 128363050 [LIMS1_2]/128368431 [LIMS1_2] + ilk/128360686 [ILK]; ptk2aa/128365761 [PTK2]; src/128356292 [SRC]
- 128355935 [PXN]/128364554 [PXN] -> actb1/actb2/128364607 [ACTB_G1]
- 128372975 [VCL] -> actb1/actb2/128364607 [ACTB_G1]
- tln2b/tln2a/tln1 -> actb1/actb2/128364607 [ACTB_G1]
- flna/flnba -> actb1/actb2/128364607 [ACTB_G1]
- the complex of parvb/parvaa/parvg + 128363050 [LIMS1_2]/128368431 [LIMS1_2] + ilk/128360686 [ILK] -> actb1/actb2/128364607 [ACTB_G1]; arhgef6
- arhgef6 -> rac1a group (rac1a, rac2, rac3b, 128378498 [RAC1], 128379611 [RAC3]); 128356274 [CDC42]
- 128356274 [CDC42] -> actb1/actb2/128364607 [ACTB_G1] (indirect effect)
- rac1a group -> actb1/actb2/128364607 [ACTB_G1] (indirect effect)
- actn4/actn1 -> actb1/actb2/128364607 [ACTB_G1]
- src/128356292 [SRC] -> pik3r2 group (pik3r2, pik3r1, pik3cd, pik3cb, pik3ca, 128362253 [PIK3R1_2_3], 128362334 [PIK3R1_2_3], 128368529 [PIK3R1_2_3], 128368727 [PIK3CA_B_D], zgc:158659)
- pik3r2 group -> akt2 group (akt2, akt3a, akt3b, akt1, 128371932 [AKT]) (indirect effect)
- akt2 group -> mtor (phosphorylation)
- ptk2aa/128365761 [PTK2] -> pik3r2 group
- ilk/128360686 [ILK] -| gsk3ba (phosphorylation)
- ilk/128360686 [ILK] -> akt2 group (phosphorylation)
- gsk3ba -| ctnnb1/128373697 [CTNNB1] (phosphorylation)
- ctnnb1/128373697 [CTNNB1] -> ccnd1 group (ccnd1, ccnd2a, ccndx, ccnd3, 128359220 [CCND1], 128385316 [CCND2]) (indirect effect)
- egf group (egf, vegfd, vegfc, hgfb, igf1, igf3, pdgfab, pdgfba, pgfb, pdgfd, pdgfc, vegfba, vegfaa, vegfab, 128354113 [VEGFC_D], 128353263 [HGF], 128365180 [PDGFA], 128377229 [PGF]) -> egfra group (egfra, erbb2, kdrl, flt1, flt4, igf1rb, igf1ra, kdr, met, pdgfra, pdgfrb, 128382094 [EGFR], 128371860 [PDGFRB])

[Genes]
- pik3cd (128357418): phosphatidylinositol 4,5-bisphosphate 3-kinase catalytic subunit delta isoform [K00922; EC 2.7.1.153]
- pik3cb (128360701): phosphatidylinositol 4,5-bisphosphate 3-kinase catalytic subunit beta isoform [K00922; EC 2.7.1.153]
- pik3ca (128361329): phosphatidylinositol 4,5-bisphosphate 3-kinase catalytic subunit alpha isoform [K00922; EC 2.7.1.153]
- 128368727: phosphatidylinositol 4,5-bisphosphate 3-kinase catalytic subunit alpha isoform [K00922; EC 2.7.1.153]
- zgc:158659 (128384054): phosphatidylinositol 4,5-bisphosphate 3-kinase catalytic subunit alpha isoform [K00922; EC 2.7.1.153]
- ctnnb1 (128365964): catenin beta 1 [K02105]
- 128373697: catenin beta 1 [K02105]
- 128362253: phosphoinositide-3-kinase regulatory subunit alpha/beta/delta [K02649]
- 128362334: phosphoinositide-3-kinase regulatory subunit alpha/beta/delta [K02649]
- 128368529: phosphoinositide-3-kinase regulatory subunit alpha/beta/delta [K02649]
- pik3r2 (128369279): phosphatidylinositol 3-kinase regulatory subunit beta [K02649]
- pik3r1 (128380785): phosphatidylinositol 3-kinase regulatory subunit alpha isoform X1 [K02649]
- gsk3ba (128368261): glycogen synthase kinase-3 beta isoform X1 [K03083; EC 2.7.11.26]
- vwf (128359425): von Willebrand factor [K03900]
- fga (128384061): fibrinogen alpha chain [K03903]
- fgb (128384083): fibrinogen beta chain [K03904]
- fgg (128368486): fibrinogen gamma chain [K03905]
- 128371262: complement C3-like isoform X1 [K03990]
- 128371275: complement C3-like [K03990]
- 128371287: complement C3-like [K03990]
- 128371468: complement C3-like [K03990]
- 128385113: complement C3-like [K03990]
- egf (128362833): pro-epidermal growth factor [K04357]
- 128365180: platelet-derived growth factor subunit A-like [K04359]
- pdgfab (128378975): platelet-derived growth factor alpha polypeptide b [K04359]
- egfra (128368535): epidermal growth factor receptor [K04361; EC 2.7.10.1]
- 128382094: melanoma receptor tyrosine-protein kinase-like [K04361; EC 2.7.10.1]
- pdgfra (128361361): platelet-derived growth factor receptor alpha [K04363; EC 2.7.10.1]
- 128378498: Ras-related C3 botulinum toxin substrate 1 [K04392]
- rac1a (128381253): Ras-related C3 botulinum toxin substrate 1 [K04392]
- 128356274: cell division control protein 42 homolog [K04393]
- flna (128357910): filamin-A [K04437]
- akt2 (128360590): RAC-beta serine/threonine-protein kinase [K04456; EC 2.7.11.1]
- 128371932: RAC-beta serine\/threonine-protein kinase-like [K04456; EC 2.7.11.1]
- akt3a (128372947): RAC-gamma serine/threonine-protein kinase [K04456; EC 2.7.11.1]
- akt3b (128374961): LOW QUALITY PROTEIN: RAC-gamma serine/threonine-protein kinase [K04456; EC 2.7.11.1]
- akt1 (128375416): RAC-alpha serine/threonine-protein kinase [K04456; EC 2.7.11.1]
- ccnd1 (128358362): G1/S-specific cyclin-D1 [K04503]
- 128359220: G1/S-specific cyclin-D1 [K04503]
- comp (128361394): cartilage oligomeric matrix protein [K04659]
- thbs4a (128365372): thrombospondin-4a [K04659]
- thbs3a (128367124): thrombospondin-3a [K04659]
- thbs2a (128372640): thrombospondin-2 [K04659]
- thbs4b (128379766): thrombospondin-4-B [K04659]
- 128380930: thrombospondin-2-like [K04659]
- erbb2 (128380955): receptor tyrosine-protein kinase erbB-2 isoform X1 [K05083; EC 2.7.10.1]
- igf1rb (128356204): insulin-like growth factor 1b receptor [K05087; EC 2.7.10.1]
- igf1ra (128358344): insulin-like growth factor 1a receptor [K05087; EC 2.7.10.1]
- pdgfrb (128363114): platelet-derived growth factor receptor beta [K05089; EC 2.7.10.1]
- 128371860: platelet-derived growth factor receptor beta-like [K05089; EC 2.7.10.1]
- kdrl (128363411): LOW QUALITY PROTEIN: vascular endothelial growth factor receptor kdr-like [K05096; EC 2.7.10.1]
- flt1 (128382465): vascular endothelial growth factor receptor 1 [K05096; EC 2.7.10.1]
- flt4 (128363303): vascular endothelial growth factor receptor 3 [K05097; EC 2.7.10.1]
- kdr (128361610): vascular endothelial growth factor receptor 2 [K05098; EC 2.7.10.1]
- met (128358566): hepatocyte growth factor receptor [K05099; EC 2.7.10.1]
- vegfba (128363081): vascular endothelial growth factor A [K05448]
- vegfaa (128365750): vascular endothelial growth factor A-A isoform X1 [K05448]
- vegfab (128376747): vascular endothelial growth factor Ab isoform X1 [K05448]
- 128354113: vascular endothelial growth factor C-like [K05449]
- vegfd (128360580): vascular endothelial growth factor D [K05449]
- vegfc (128377345): vascular endothelial growth factor C [K05449]
- pdgfd (128359961): platelet-derived growth factor D [K05450]
- pdgfc (128363153): platelet-derived growth factor C [K05450]
- igf1 (128353374): insulin-like growth factor I [K05459]
- igf3 (128357012): insulin-like growth factor 3 [K05459]
- 128353263: hepatocyte growth factor-like [K05460]
- hgfb (128358843): hepatocyte growth factor [K05460]
- lamc1 (128368625): laminin subunit gamma-1 [K05635]
- lamb1b (128353109): laminin subunit beta-1b [K05636]
- lamb1a (128358426): laminin subunit beta-1a [K05636]
- lama2 (128376864): laminin subunit alpha-2 [K05637]
- lama1 (128382744): laminin subunit alpha-1 [K05637]
- 128372579: cadherin-1-like [K05689]
- 128373391: B-cadherin-like [K05689]
- 128373392: cadherin-1-like [K05689]
- 128364607: actin beta/gamma 1 [K05692]
- actb1 (128377563): actin beta/gamma 1 [K05692]
- actb2 (128379098): actin beta/gamma 1 [K05692]
- actn4 (128359784): actinin alpha 1/4 [K05699]
- actn1 (128375049): actinin alpha 1/4 [K05699]
- 128372975: vinculin-like isoform X1 [K05700]
- 128356292: proto-oncogene tyrosine-protein kinase Src-like isoform X1 [K05704; EC 2.7.10.2]
- src (128357986): proto-oncogene tyrosine-protein kinase Src [K05704; EC 2.7.10.2]
- fn1b (128362194): fibronectin 1b isoform X1 [K05717]
- fn1a (128367596): fibronectin 1a [K05717]
- zmp:0000001082 (128374609): integrin alpha-D [K05718]
- 128369409: integrin beta-1-like [K05719]
- 128382657: integrin beta-1-like [K05719]
- 128382851: integrin beta-1-A-like [K05719]
- 128365761: focal adhesion kinase 1-like isoform X1 [K05725; EC 2.7.10.2]
- ptk2aa (128374719): protein tyrosine kinase 2aa [K05725; EC 2.7.10.2]
- arhgef6 (128362648): Rho guanine nucleotide exchange factor 6 [K05729]
- 128355935: paxillin-like [K05760]
- 128364554: paxillin-like [K05760]
- col1a2 (128374490): collagen alpha-2(I) chain isoform X1 [K06236]
- col1a1a (128378365): collagen, type I, alpha 1a isoform X1 [K06236]
- col1a1b (128380888): collagen, type I, alpha 1b [K06236]
- col4a3 (128360086): collagen alpha-5(IV) chain [K06237]
- col4a4 (128360087): collagen alpha-4(IV) chain [K06237]
- col4a2 (128367652): collagen alpha-2(IV) chain [K06237]
- col4a1 (128368278): collagen alpha-1(IV) chain [K06237]
- 128369634: collagen alpha-4(IV) chain-like [K06237]
- 128369635: collagen alpha-1(IV) chain-like [K06237]
- col4a6 (128383553): collagen alpha-6(IV) chain [K06237]
- col4a5 (128384230): collagen alpha-5(IV) chain [K06237]
- col6a4a (128366623): collagen alpha-6(VI) chain [K06238]
- 128366935: collagen alpha-6(VI) chain-like [K06238]
- 128366936: collagen alpha-6(VI) chain-like [K06238]
- 128367754: collagen alpha-3(VI) chain [K06238]
- 128368391: collagen alpha-2(VI) chain-like [K06238]
- col6a2 (128368923): collagen alpha-2(VI) chain [K06238]
- col6a1 (128369401): collagen alpha-1(VI) chain [K06238]
- lama5 (128357726): laminin subunit alpha-5 [K06240]
- 128369650: laminin subunit alpha-3-like [K06240]
- lama4 (128377296): laminin subunit alpha-4 [K06241]
- lamb2 (128356815): laminin subunit beta-2 [K06243]
- lamb2l (128357098): laminin subunit beta-2 [K06243]
- lamb3 (128355223): laminin subunit beta-3 [K06244]
- lamb4 (128358896): laminin subunit beta-4 [K06245]
- lamc2 (128369832): laminin subunit gamma-2 [K06246]
- lamc3 (128380232): laminin subunit gamma-3 [K06247]
- chad (128381638): chondroadherin [K06248]
- reln (128358846): reelin [K06249; EC 3.4.21.-]
- vtna (128360253): vitronectin a [K06251]
- vtnb (128371126): vitronectin b [K06251]
- tncb (128364450): LOW QUALITY PROTEIN: tenascin [K06252]
- 128366814: tenascin-like [K06252]
- tnn (128369641): tenascin-N [K06252]
- tnr (128369642): tenascin-R [K06252]
- 128374604: tenascin-X [K06252]
- tnca (128380219): tenascin isoform X1 [K06252]
- tln2b (128358316): talin [K06271]
- tln2a (128359248): talin [K06271]
- tln1 (128380605): talin [K06271]
- 128360686: integrin-linked protein kinase [K06272; EC 2.7.11.1]
- ilk (128371143): integrin-linked protein kinase [K06272; EC 2.7.11.1]
- parvb (128358796): parvin [K06275]
- parvaa (128359114): parvin [K06275]
- parvg (128359211): parvin [K06275]
- 128381123: integrin alpha-M-like [K06461]
- 128381124: integrin alpha-M-like [K06461]
- 128381896: integrin alpha-M-like [K06461]
- 128381899: integrin alpha-M-like [K06461]
- 128381901: integrin alpha-M-like [K06461]
- 128381902: integrin alpha-M-like [K06461]
- itgb2 (128367793): integrin beta-2 isoform X1 [K06464]
- itga2b (128379404): LOW QUALITY PROTEIN: integrin alpha-IIb [K06476]
- itga1 (128380549): integrin alpha-1 [K06480]
- 128364894: integrin alpha-2-like [K06481]
- 128379406: integrin alpha-3-like [K06482]
- itga3b (128381274): integrin alpha-3b [K06482]
- itga4 (128367516): integrin alpha-4 [K06483]
- 128354979: integrin alpha-5-like [K06484]
- itga5 (128357095): integrin alpha-5 [K06484]
- 128362810: integrin alpha-6-like [K06485]
- itga6a (128367521): integrin alpha-6 [K06485]
- 128368587: integrin alpha-6-like [K06485]
- itgav (128367491): integrin alpha-V [K06487]
- itgb3a (128378418): integrin beta-3a [K06493]
- 128380881: integrin beta-3-like [K06493]
- itgb4 (128381965): integrin beta-4 [K06525]
- vcam1b (128361638): vascular cell adhesion protein 1b [K06527]
- itga7 (128355075): integrin alpha-7 isoform X1 [K06583]
- itga8 (128366011): integrin alpha-8 isoform X1 [K06584]
- itga9 (128372497): integrin alpha-9 [K06585]
- itga10 (128366062): integrin alpha-10 [K06586]
- itga11a (128356095): integrin alpha-11a [K06587]
- itga11b (128359028): integrin alpha-11 [K06587]
- itgb5 (128368402): integrin beta-5 [K06588]
- itgb6 (128383578): integrin beta-6 [K06589]
- itgb8 (128373912): integrin beta-8 [K06591]
- npnta (128371238): nephronectin a isoform X1 [K06824]
- 128383652: nephronectin-like [K06824]
- fbn1 (128362523): fibrillin 1 [K06825]
- mtor (128356865): serine/threonine-protein kinase mTOR isoform X1 [K07203; EC 2.7.11.1]
- rac2 (128380383): Ras-related C3 botulinum toxin substrate 2 [K07860]
- 128379611: Ras-related C3 botulinum toxin substrate 3 [K07861]
- rac3b (128381029): Ras-related C3 botulinum toxin substrate 3 [K07861]
- col9a3 (128357965): collagen alpha-3(IX) chain [K08131]
- col9a1b (128372796): collagen, type IX, alpha 1b [K08131]
- col9a2 (128373936): collagen alpha-2(IX) chain [K08131]
- 128373949: collagen alpha-1(IX) chain-like [K08131]
- col9a1a (128381025): collagen, type IX, alpha 1a [K08131]
- ccnd2a (128358430): G1/S-specific cyclin-D2 [K10151]
- ccndx (128379309): G1/S-specific cyclin-D2 [K10151]
- 128385316: G1/S-specific cyclin-D2 [K10151]
- ccnd3 (128355266): G1/S-specific cyclin-D3 [K10152]
- tgfb1a (128360542): transforming growth factor, beta 1a [K13375]
- 128375196: thrombospondin-1-like [K16857]
- thbs1b (128376979): thrombospondin-1 [K16857]
- pgfb (128375694): placenta growth factor isoform X1 [K16859]
- 128377229: vascular endothelial growth factor A-like [K16859]
- fermt1 (128376981): fermitin family homolog 1 isoform X1 [K17082]
- fermt2 (128375117): fermitin family homolog 2 isoform X1 [K17083]
- fermt3b (128362513): fermitin family homolog 3b [K17084]
- pdgfba (128375087): protein naked cuticle [K17386]
- col2a1b (128354940): collagen, type II, alpha 1b [K19719]
- col2a1a (128356810): collagen, type II, alpha 1a [K19719]
- 128363050: LIM and senescent cell antigen-like-containing domain protein 1 isoform X1 [K23354]
- 128368431: LIM and senescent cell antigen-like-containing domain protein 1 isoform X1 [K23354]
- fras1 (128364837): LOW QUALITY PROTEIN: extracellular matrix protein FRAS1 [K23379]
- frem2b (128360115): FRAS1-related extracellular matrix protein 2b [K23380]
- frem1b (128362041): FRAS1-related extracellular matrix protein 1b [K23380]
- 128370919: FRAS1-related extracellular matrix protein 2-like [K23380]
- frem1a (128384290): FRAS1-related extracellular matrix protein 1a [K23380]
- flnba (128355191): filamin-B [K27392]
